Murein Recycling in Psychroflexus sediminis DSM 19803
Subsystem of EMBL GEMs Psychroflexus sediminis DSM 19803, a genome-scale metabolic model of Psychroflexus sediminis DSM 19803. It holds 28 reactions and 15 genes.
The model file names no subsystems; reactions are grouped by the subsystem or pathway that their identifiers have in BiGG, VMH, KEGG or MetaCyc, so a group may be only a fragment of its pathway.

1. L-alanyl-gamma-L-glutamate peptidase (LALGP), EC 3.4.13.18
   L-alanine-L-glutamate + H2O -> L-Alanine + L-Glutamate  (cytosol)
   Genes: WP_093365885.1

2. Murein D,D-endopeptidase (murein4px4px4p) (periplasm) (MDDEP4pp)
   H2O + Three disacharide linked murein units (tetrapeptide crosslinked tetrapeptide (A2pm->D-ala) & tetrapeptide corsslinked tetrapeptide (A2pm->D-ala)) (middle of chain) -> Three disacharide linked murein units (tetrapeptide crosslinked tetrapeptide (A2pm->D-ala), one uncrosslinked tetrapaptide) (middle of chain)  (periplasm)

3. Murein lytic transglycosylase (murein4px4p4p) (periplasm) (MLTGY4pp)
   Three disacharide linked murein units (tetrapeptide crosslinked tetrapeptide (A2pm->D-ala), one uncrosslinked tetrapaptide) (middle of chain) -> N-Acetyl-D-glucosamine(anhydrous)N-Acetylmuramyl-tetrapeptide + Two disacharide linked murein units, tetrapeptide corsslinked tetrapeptide (A2pm->D-ala) (middle of chain)  (periplasm)
   Genes: WP_093368303.1 or WP_093368371.1

4. N-Acetyl-D-glucosamine(anhydrous)N-Acetylmuramyl-tetrapeptide amidase (periplasm) (AGM4PApp)
   N-Acetyl-D-glucosamine(anhydrous)N-Acetylmuramyl-tetrapeptide + H2O -> L-alanine-D-glutamate-meso-2,6-diaminoheptanedioate-D-alanine + N-Acetyl-D-glucosamine(anhydrous)N-Acetylmuramic acid  (periplasm)
   Genes: WP_093369253.1

5. Tetrapeptide (LalaDgluMdapDala) transport via ABC system (periplasm) (4PEPTabcpp)
   ATP [cytosol] + H2O [cytosol] + L-alanine-D-glutamate-meso-2,6-diaminoheptanedioate-D-alanine [periplasm] -> L-alanine-D-glutamate-meso-2,6-diaminoheptanedioate-D-alanine [cytosol] + ADP [cytosol] + H+ [cytosol] + Phosphate [cytosol]

6. Tetrapeptide L,D-carboxypeptidase (4PCP)
   L-alanine-D-glutamate-meso-2,6-diaminoheptanedioate-D-alanine + H2O -> L-alanine-D-glutamate-meso-2,6-diaminoheptanedioate + D-Alanine  (cytosol)
   Genes: WP_093369506.1

7. UDP-N-acetylmuramate:L-alanyl-gamma-D-glutamyl-meso-diaminopimelate ligase (UM3PL)
   L-alanine-D-glutamate-meso-2,6-diaminoheptanedioate + ATP + UDP-N-acetylmuramate -> ADP + H+ + Phosphate + UDP-N-acetylmuramoyl-L-alanyl-D-gamma-glutamyl-meso-2,6-diaminopimelate  (cytosol)
   Genes: WP_093364448.1

8. UDP-N-acetylmuramate:L-alanyl-gamma-D-glutamyl-meso-diaminopimelate-D-alanine ligase (UM4PL)
   L-alanine-D-glutamate-meso-2,6-diaminoheptanedioate-D-alanine + ATP + UDP-N-acetylmuramate -> ADP + H+ + Phosphate + UDP-N-acetylmuramoyl-L-alanyl-D-gamma-glutamyl-meso-2,6-diaminopimelate-D-alanine  (cytosol)
   Genes: WP_093364448.1

9. UDP-N-acetylmuramoyl-L-alanyl-D-gamma-glutamyl-meso-2,6-diaminopimelate-D-alanine L,D-carboxypeptidase (UM4PCP)
   H2O + UDP-N-acetylmuramoyl-L-alanyl-D-gamma-glutamyl-meso-2,6-diaminopimelate-D-alanine -> D-Alanine + UDP-N-acetylmuramoyl-L-alanyl-D-gamma-glutamyl-meso-2,6-diaminopimelate  (cytosol)
   Genes: WP_093369506.1

10. GlcNAc-anhMurNAc transport in via proton symport (periplasm) (AGMt2pp)
   N-Acetyl-D-glucosamine(anhydrous)N-Acetylmuramic acid [periplasm] + H+ [periplasm] -> N-Acetyl-D-glucosamine(anhydrous)N-Acetylmuramic acid [cytosol] + H+ [cytosol]
   Genes: WP_093367948.1

11. N-Acetyl-D-glucosamine(anhydrous)N-Acetylmuramyl beta -1,4-N-acetylglucosaminidase (AGMH)
   N-Acetyl-D-glucosamine(anhydrous)N-Acetylmuramic acid + H2O -> N-Acetyl-D-glucosamine + 1,6-anhydrous-N-Acetylmuramate  (cytosol)

12. N-acetylglucosamine kinase (ACGAMK), EC 2.7.1.59
   N-Acetyl-D-glucosamine + ATP -> N-Acetyl-D-glucosamine 6-phosphate + ADP + H+  (cytosol)

13. 1,6-anhydrous-N-Acetylmuramate kinase (ANHMK)
   1,6-anhydrous-N-Acetylmuramate + ATP + H2O -> N-acetylmuramate 6-phosphate + ADP + H+  (cytosol)
   Genes: WP_093365380.1

14. GlcNAc-anhMurNAc tetrapeptide transport in via proton symport (periplasm) (AGM4Pt2pp)
   N-Acetyl-D-glucosamine(anhydrous)N-Acetylmuramyl-tetrapeptide [periplasm] + H+ [periplasm] -> N-Acetyl-D-glucosamine(anhydrous)N-Acetylmuramyl-tetrapeptide [cytosol] + H+ [cytosol]
   Genes: WP_093367948.1

15. N-Acetyl-D-glucosamine(anhydrous)N-Acetylmuramyl-tetrapeptide amidase (AGM4PA)
   N-Acetyl-D-glucosamine(anhydrous)N-Acetylmuramyl-tetrapeptide + H2O -> L-alanine-D-glutamate-meso-2,6-diaminoheptanedioate-D-alanine + N-Acetyl-D-glucosamine(anhydrous)N-Acetylmuramic acid  (cytosol)
   Genes: WP_093369253.1

16. N-Acetyl-D-glucosamine(anhydrous)N-Acetylmuramyl-tetrapeptide L,D-carboxypeptidase (AGM4PCP)
   N-Acetyl-D-glucosamine(anhydrous)N-Acetylmuramyl-tetrapeptide + H2O -> D-Alanine + N-Acetyl-D-glucosamine(anhydrous)N-Acetylmuramyl-tripeptide  (cytosol)
   Genes: WP_093369506.1

17. N-Acetyl-D-glucosamine(anhydrous)N-Acetylmuramyl-tripeptide amidase (AGM3PA)
   N-Acetyl-D-glucosamine(anhydrous)N-Acetylmuramyl-tripeptide + H2O -> L-alanine-D-glutamate-meso-2,6-diaminoheptanedioate + N-Acetyl-D-glucosamine(anhydrous)N-Acetylmuramic acid  (cytosol)
   Genes: WP_093369253.1

18. N-Acetyl-D-glucosamine(anhydrous)N-Acetylmuramyl-tetrapeptide beta -1,4-N-acetylglucosaminidase (AGM4PH)
   N-Acetyl-D-glucosamine(anhydrous)N-Acetylmuramyl-tetrapeptide + H2O -> N-Acetyl-D-glucosamine + 1,6-anhydrous-N-Acetylmuramyl-tetrapeptide  (cytosol)

19. Anhydrous-N-Acetylmuramyl-tetrapeptide amidase (AM4PA)
   1,6-anhydrous-N-Acetylmuramyl-tetrapeptide + H2O -> L-alanine-D-glutamate-meso-2,6-diaminoheptanedioate-D-alanine + 1,6-anhydrous-N-Acetylmuramate  (cytosol)
   Genes: WP_093369253.1

20. Anhydrous-N-Acetylmuramyl-tetrapeptide L,D-carboxypeptidase (AM4PCP)
   1,6-anhydrous-N-Acetylmuramyl-tetrapeptide + H2O -> D-Alanine + 1,6-anhydrous-N-Acetylmuramyl-tripeptide  (cytosol)
   Genes: WP_093369506.1

21. Anhydrous-N-Acetylmuramyl-tripeptide amidase (AM3PA)
   1,6-anhydrous-N-Acetylmuramyl-tripeptide + H2O -> L-alanine-D-glutamate-meso-2,6-diaminoheptanedioate + 1,6-anhydrous-N-Acetylmuramate  (cytosol)
   Genes: WP_093369253.1

22. Murein D,D-endopeptidase (murein4px4p) (periplasm) (MDDEP1pp)
   H2O + Two disacharide linked murein units, tetrapeptide corsslinked tetrapeptide (A2pm->D-ala) (middle of chain) -> Two linked disacharide tetrapeptide murein units (uncrosslinked, middle of chain)  (periplasm)

23. Murein lytic transglycosylase (murein4p4p) (periplasm) (MLTGY1pp)
   Two linked disacharide tetrapeptide murein units (uncrosslinked, middle of chain) -> 2 N-Acetyl-D-glucosamine(anhydrous)N-Acetylmuramyl-tetrapeptide  (periplasm)
   Genes: WP_093368303.1 or WP_093368371.1

24. Murein L,D-endopeptidase (murein3px3p) (periplasm) (MLDEP1pp)
   H2O + Two disacharide linked murein units, tripeptide crosslinked tripeptide (A2pm->A2pm) (middle of chain) -> Two linked disacharide tripeptide murein units (uncrosslinked, middle of chain)  (periplasm)
   Genes: WP_093364265.1 or WP_093366380.1 or WP_093368005.1 or WP_093368030.1 or WP_093368951.1 or WP_093369397.1 or WP_093369403.1

25. Murein lytic transglycosylase (murein3p3p) (periplasm) (MLTGY3pp)
   Two linked disacharide tripeptide murein units (uncrosslinked, middle of chain) -> 2 N-Acetyl-D-glucosamine(anhydrous)N-Acetylmuramyl-tripeptide  (periplasm)
   Genes: WP_093368303.1 or WP_093368371.1

26. GlcNAc-anhMurNAc tripeptide transport in via proton symport (periplasm) (AGM3Pt2pp)
   N-Acetyl-D-glucosamine(anhydrous)N-Acetylmuramyl-tripeptide [periplasm] + H+ [periplasm] -> N-Acetyl-D-glucosamine(anhydrous)N-Acetylmuramyl-tripeptide [cytosol] + H+ [cytosol]
   Genes: WP_093367948.1

27. Murein L,D-endopeptidase (murein5px3p) (periplasm) (MLDEP2pp)
   H2O + Two disacharide linked murein units, pentapeptide corsslinked tripeptide (A2pm->A2pm) (middle of chain) -> Two linked disacharide pentapeptide and tripeptide murein units (uncrosslinked, middle of chain)  (periplasm)
   Genes: WP_093364265.1 or WP_093366380.1 or WP_093368005.1 or WP_093368030.1 or WP_093368951.1 or WP_093369397.1 or WP_093369403.1

28. Murein lytic transglycosylase (murein4p3p) (periplasm) (MLTGY2pp)
   Two linked disacharide tetrapeptide and tripeptide murein units (uncrosslinked, middle of chain) -> N-Acetyl-D-glucosamine(anhydrous)N-Acetylmuramyl-tripeptide + N-Acetyl-D-glucosamine(anhydrous)N-Acetylmuramyl-tetrapeptide  (periplasm)
   Genes: WP_093368303.1 or WP_093368371.1